EMBL GEMs Streptosporangium subroseum CGMCC 4 2132: Nitrogen metabolism
Organism: Streptosporangium subroseum CGMCC 4 2132
10 reactions and 11 genes.
The model file names no subsystems; reactions are grouped by the subsystem or pathway that their identifiers have in BiGG, VMH, KEGG or MetaCyc, so a group may be only a fragment of its pathway.

1. Allantoinase, EC 3.5.2.5
   Allantoin + H2O => Allantoate + H+  (cytosol)
   Genes: WP_089206287.1 or WP_089206462.1

2. Carbamate kinase, EC 2.7.2.2
   ATP + CO2 + Ammonium <=> ADP + Carbamoyl phosphate + 2 H+  (cytosol)
   Genes: WP_089206548.1

3. GLYCL 2, EC 2.1.2.10
   CO2 + 5,10-Methylenetetrahydrofolate + Nicotinamide adenine dinucleotide - reduced + Ammonium => Glycine + Nicotinamide adenine dinucleotide + 5,6,7,8-Tetrahydrofolate  (cytosol)
   Genes: WP_089208004.1

4. Carboxylic acid dissociation
   CO2 + H2O <=> Carbonic acid  (cytosol)
   Genes: WP_089206315.1 or WP_089209621.1

5. Nitric oxide dioxygenase, EC 1.14.12.17
   Nicotinamide adenine dinucleotide - reduced + 2 Nitric oxide + 2 O2 => H+ + Nicotinamide adenine dinucleotide + 2 Nitrate  (cytosol)
   Genes: WP_089208067.1 or WP_089208600.1

6. Nitric oxide dioxygenase, EC 1.14.12.17
   Nicotinamide adenine dinucleotide phosphate - reduced + 2 Nitric oxide + 2 O2 => H+ + Nicotinamide adenine dinucleotide phosphate + 2 Nitrate  (cytosol)
   Genes: WP_089208067.1 or WP_089208600.1

7. Nitrite Reductase (Ubiquinole-8, periplasm)
   3 Ubiquinol-8 [cytosol] + 2 H+ [periplasm] + Nitrite [periplasm] => 3 Ubiquinone-8 [cytosol] + 2 H2O [periplasm] + Ammonium [periplasm]

8. Nitrite reductase (NADH)
   4 H+ + 3 Nicotinamide adenine dinucleotide - reduced + Nitrite => H2O + 3 Nicotinamide adenine dinucleotide + Ammonium hydroxide  (cytosol)
   Genes: WP_089205493.1 and WP_089205720.1 and WP_089206397.1

9. Nitrite reductase (NADPH), EC 1.7.1.4
   4 H+ + 3 Nicotinamide adenine dinucleotide phosphate - reduced + Nitrite => H2O + 3 Nicotinamide adenine dinucleotide phosphate + Ammonium hydroxide  (cytosol)
   Genes: WP_089205493.1 and WP_089205720.1 and WP_089206397.1

10. Ureidoglycolate hydrolase, EC 3.5.3.19
   2 H+ + H2O + (-)-Ureidoglycolate => CO2 + Glyoxylate + 2 Ammonium  (cytosol)

Genes: WP_089206287.1, WP_089206462.1, WP_089206548.1, WP_089208004.1, WP_089206315.1, WP_089209621.1, WP_089208067.1, WP_089208600.1, WP_089205493.1, WP_089205720.1, WP_089206397.1